Degradation of flavonoids - Thermostichus vulcanus
KEGG pathway tvn00946
Organism: Thermostichus vulcanus (Prokaryotes > Bacteria > Cyanobacteriota > Thermostichus)
Genes are placed on KEGG's reference pathway by orthology. The organism may not use every step.
Class: Metabolism > Biosynthesis of other secondary metabolites

Flavonoids are polyphenolic compounds with the C6-C3-C6 skeleton structure. Natural flavonoids, including their O-glycoside and C-glycoside forms, are synthesized as plant secondary metabolites and thus ubiquitously found in foods of plant origin. Because of the potential health benefits of dietary flavonoids, there has been much interest in characterizing the involvement of gut microbiome and identifying key metabolites and their interactions. For example, equol metabolized from soy products is known to have estrogenic activity.

Reactions:
- Daidzin => Daidzein. Daidzin + H2O <=> Daidzein + beta-D-Glucose (R13051, EC 3.2.1.21). Catalysed by beta-glucosidase: NIES2134_107000.
- Genistin => Genistein. Genistin + H2O <=> Genistein + beta-D-Glucose (R13052, EC 3.2.1.21). Catalysed by beta-glucosidase: NIES2134_107000.
- Isoquercitrin => Quercetin. Isoquercitrin + H2O <=> Quercetin + beta-D-Glucose (R13065, EC 3.2.1.21). Catalysed by beta-glucosidase: NIES2134_107000.
- Naringenin 7-O-beta-D-glucoside => Naringenin. Naringenin 7-O-beta-D-glucoside + H2O <=> Naringenin + beta-D-Glucose (R13081, EC 3.2.1.21). Catalysed by beta-glucosidase: NIES2134_107000.
